Pathway: Phenazine biosynthesis - Nitrospira moscoviensis
KEGG pathway nmv00405
Organism: Nitrospira moscoviensis (Prokaryotes > Bacteria > Nitrospirota > Nitrospira)
Genes are placed on KEGG's reference pathway by orthology. The organism may not use every step.
Class: Metabolism > Biosynthesis of other secondary metabolites

## Reactions
- (5S,6S)-6-Amino-5-hydroxycyclohexa-1,3-diene-1-carboxylate <=> (1R,6S)-6-Amino-5-oxocyclohex-2-ene-1-carboxylate (R09707, EC 5.3.3.17). Catalysed by trans-2,3-dihydro-3-hydroxyanthranilate isomerase: yddE (NITMOv2_1732).
- Chorismate => Anthranilate. Chorismate + L-Glutamine <=> Anthranilate + Pyruvate + L-Glutamate (R00986, EC 4.1.3.27). Catalysed by anthranilate synthase component I: trpE (NITMOv2_2297); anthranilate synthase component II: pabA (NITMOv2_2296).

## Compounds on the reference map, across all species
Anthranilate; Chorismate; Pyocyanine; Octanoyl-CoA; Anthraniloyl-CoA; 2-Heptyl-3-hydroxy-quinolone; Phenazine-1,6-dicarboxylic acid; 2-Amino-2-deoxyisochorismate; (5S,6S)-6-Amino-5-hydroxycyclohexa-1,3-diene-1-carboxylate; (1R,6S)-6-Amino-5-oxocyclohex-2-ene-1-carboxylate; 2-Heptyl-4(1H)-quinolone; 5,10-Dihydrophenazine-1-carboxylate; 9-(Dimethylallyl)-5,10-dihydrophenazine-1-carboxylate; 5-Methylphenazine-1-carboxylate; (1R,6R)-1,4,5,5a,6,9-Hexahydrophenazine-1,6-dicarboxylate; (1R,10aS)-1,4,10,10a-Tetrahydrophenazine-1,6-dicarboxylate; (5aS)-5,5a-Dihydrophenazine-1,6-dicarboxylate; (1R,10aS)-1,4,10,10a-Tetrahydrophenazine-1-carboxylate; (10aS)-10,10a-Dihydrophenazine-1-carboxylate; (1R)-1,4,5,10-Tetrahydrophenazine-1-carboxylate; Phenazine-1-carboxylate; (2-Aminobenzoyl)acetyl-CoA; (2-Aminobenzoyl)acetate; (1R,5aS,6R)-4a-Hydroxy-1,4,4a,5,5a,6,9,10a-octahydrophenazine-1,6-dicarboxylate; 5,10-Dihydrophenazine-1,6-dicarboxylate; 5,10-Dihydrophenazine; Phenazine; 1-Hydroxyphenazine; S-Anthraniloyl-L-cysteinyl-protein; S-Octanoyl-L-cysteinyl-protein; 1-(2-Aminophenyl)decane-1,3-dione

## Related pathways
- Phenylalanine, tyrosine and tryptophan biosynthesis
